Murein Recycling in Desulfovermiculus halophilus DSM 18834
Subsystem of EMBL GEMs Desulfovermiculus halophilus DSM 18834, a genome-scale metabolic model of Desulfovermiculus halophilus DSM 18834. It holds 25 reactions and 12 genes.
The model file names no subsystems; reactions are grouped by the subsystem or pathway that their identifiers have in BiGG, VMH, KEGG or MetaCyc, so a group may be only a fragment of its pathway.

- H2O + Three disacharide linked murein units (tetrapeptide crosslinked tetrapeptide (A2pm->D-ala) & tetrapeptide corsslinked tetrapeptide (A2pm->D-ala)) (middle of chain) -> Three disacharide linked murein units (tetrapeptide crosslinked tetrapeptide (A2pm->D-ala), one uncrosslinked tetrapaptide) (middle of chain) in the periplasm. Murein D,D-endopeptidase (murein4px4px4p) (periplasm), no gene assigned.
- Three disacharide linked murein units (tetrapeptide crosslinked tetrapeptide (A2pm->D-ala), one uncrosslinked tetrapaptide) (middle of chain) -> N-Acetyl-D-glucosamine(anhydrous)N-Acetylmuramyl-tetrapeptide + Two disacharide linked murein units, tetrapeptide corsslinked tetrapeptide (A2pm->D-ala) (middle of chain) in the periplasm. Murein lytic transglycosylase (murein4px4p4p) (periplasm), encoded by WP_051564451.1 or WP_084287612.1 or WP_084287707.1 or WP_084288186.1.
- N-Acetyl-D-glucosamine(anhydrous)N-Acetylmuramyl-tetrapeptide + H2O -> L-alanine-D-glutamate-meso-2,6-diaminoheptanedioate-D-alanine + N-Acetyl-D-glucosamine(anhydrous)N-Acetylmuramic acid in the periplasm. N-Acetyl-D-glucosamine(anhydrous)N-Acetylmuramyl-tetrapeptide amidase (periplasm), encoded by WP_027370264.1.
- L-alanine-D-glutamate-meso-2,6-diaminoheptanedioate-D-alanine + H2O -> L-alanine-D-glutamate-meso-2,6-diaminoheptanedioate + D-Alanine in the periplasm. Tetrapeptide L,D-carboxypeptidase (periplasm), no gene assigned.
- ATP [cytosol] + H2O [cytosol] + L-alanine-D-glutamate-meso-2,6-diaminoheptanedioate [periplasm] -> L-alanine-D-glutamate-meso-2,6-diaminoheptanedioate [cytosol] + ADP [cytosol] + H+ [cytosol] + Phosphate [cytosol]. Tripeptide (LalaDgluMdap) transport via ABC system (periplasm), no gene assigned.
- L-alanine-D-glutamate-meso-2,6-diaminoheptanedioate + ATP + UDP-N-acetylmuramate -> ADP + H+ + Phosphate + UDP-N-acetylmuramoyl-L-alanyl-D-gamma-glutamyl-meso-2,6-diaminopimelate in the cytosol. UDP-N-acetylmuramate:L-alanyl-gamma-D-glutamyl-meso-diaminopimelate ligase, no gene assigned.
- N-Acetyl-D-glucosamine(anhydrous)N-Acetylmuramyl-tetrapeptide [periplasm] + H+ [periplasm] -> N-Acetyl-D-glucosamine(anhydrous)N-Acetylmuramyl-tetrapeptide [cytosol] + H+ [cytosol]. GlcNAc-anhMurNAc tetrapeptide transport in via proton symport (periplasm), no gene assigned.
- N-Acetyl-D-glucosamine(anhydrous)N-Acetylmuramyl-tetrapeptide + H2O -> L-alanine-D-glutamate-meso-2,6-diaminoheptanedioate-D-alanine + N-Acetyl-D-glucosamine(anhydrous)N-Acetylmuramic acid in the cytosol. N-Acetyl-D-glucosamine(anhydrous)N-Acetylmuramyl-tetrapeptide amidase, encoded by WP_027370264.1.
- L-alanine-D-glutamate-meso-2,6-diaminoheptanedioate-D-alanine + H2O -> L-alanine-D-glutamate-meso-2,6-diaminoheptanedioate + D-Alanine in the cytosol. Tetrapeptide L,D-carboxypeptidase, no gene assigned.
- N-Acetyl-D-glucosamine(anhydrous)N-Acetylmuramic acid + H2O -> N-Acetyl-D-glucosamine + 1,6-anhydrous-N-Acetylmuramate in the cytosol. N-Acetyl-D-glucosamine(anhydrous)N-Acetylmuramyl beta -1,4-N-acetylglucosaminidase, encoded by WP_084288136.1.
- N-Acetyl-D-glucosamine + ATP -> N-Acetyl-D-glucosamine 6-phosphate + ADP + H+ in the cytosol. N-acetylglucosamine kinase (EC 2.7.1.59), no gene assigned.
- 1,6-anhydrous-N-Acetylmuramate + ATP + H2O -> N-acetylmuramate 6-phosphate + ADP + H+ in the cytosol. 1,6-anhydrous-N-Acetylmuramate kinase, no gene assigned.
- N-Acetyl-D-glucosamine(anhydrous)N-Acetylmuramyl-tetrapeptide + H2O -> N-Acetyl-D-glucosamine + 1,6-anhydrous-N-Acetylmuramyl-tetrapeptide in the cytosol. N-Acetyl-D-glucosamine(anhydrous)N-Acetylmuramyl-tetrapeptide beta -1,4-N-acetylglucosaminidase, encoded by WP_084288136.1.
- 1,6-anhydrous-N-Acetylmuramyl-tetrapeptide + H2O -> L-alanine-D-glutamate-meso-2,6-diaminoheptanedioate-D-alanine + 1,6-anhydrous-N-Acetylmuramate in the cytosol. Anhydrous-N-Acetylmuramyl-tetrapeptide amidase, encoded by WP_027370264.1.
- H2O + Two disacharide linked murein units, tetrapeptide corsslinked tetrapeptide (A2pm->D-ala) (middle of chain) -> Two linked disacharide tetrapeptide murein units (uncrosslinked, middle of chain) in the periplasm. Murein D,D-endopeptidase (murein4px4p) (periplasm), no gene assigned.
- Two linked disacharide tetrapeptide murein units (uncrosslinked, middle of chain) -> 2 N-Acetyl-D-glucosamine(anhydrous)N-Acetylmuramyl-tetrapeptide in the periplasm. Murein lytic transglycosylase (murein4p4p) (periplasm), encoded by WP_051564451.1 or WP_084287612.1 or WP_084287707.1 or WP_084288186.1.
- H2O + Two disacharide linked murein units, tripeptide crosslinked tripeptide (A2pm->A2pm) (middle of chain) -> Two linked disacharide tripeptide murein units (uncrosslinked, middle of chain) in the periplasm. Murein L,D-endopeptidase (murein3px3p) (periplasm), encoded by WP_027369318.1 or WP_027369550.1 or WP_027369554.1 or WP_051564109.1 or WP_051564387.1 or WP_084288031.1.
- Two linked disacharide tripeptide murein units (uncrosslinked, middle of chain) -> 2 N-Acetyl-D-glucosamine(anhydrous)N-Acetylmuramyl-tripeptide in the periplasm. Murein lytic transglycosylase (murein3p3p) (periplasm), encoded by WP_051564451.1 or WP_084287612.1 or WP_084287707.1 or WP_084288186.1.
- N-Acetyl-D-glucosamine(anhydrous)N-Acetylmuramyl-tripeptide + H2O -> L-alanine-D-glutamate-meso-2,6-diaminoheptanedioate + N-Acetyl-D-glucosamine(anhydrous)N-Acetylmuramic acid in the periplasm. N-Acetyl-D-glucosamine(anhydrous)N-Acetylmuramyl-tripeptide amidase (periplasm), encoded by WP_027370264.1.
- N-Acetyl-D-glucosamine(anhydrous)N-Acetylmuramyl-tripeptide [periplasm] + H+ [periplasm] -> N-Acetyl-D-glucosamine(anhydrous)N-Acetylmuramyl-tripeptide [cytosol] + H+ [cytosol]. GlcNAc-anhMurNAc tripeptide transport in via proton symport (periplasm), no gene assigned.
- N-Acetyl-D-glucosamine(anhydrous)N-Acetylmuramyl-tripeptide + H2O -> L-alanine-D-glutamate-meso-2,6-diaminoheptanedioate + N-Acetyl-D-glucosamine(anhydrous)N-Acetylmuramic acid in the cytosol. N-Acetyl-D-glucosamine(anhydrous)N-Acetylmuramyl-tripeptide amidase, encoded by WP_027370264.1.
- N-Acetyl-D-glucosamine(anhydrous)N-Acetylmuramyl-tripeptide + H2O -> N-Acetyl-D-glucosamine + 1,6-anhydrous-N-Acetylmuramyl-tripeptide in the cytosol. N-Acetyl-D-glucosamine(anhydrous)N-Acetylmuramyl-tripeptide beta -1,4-N-acetylglucosaminidase, encoded by WP_084288136.1.
- 1,6-anhydrous-N-Acetylmuramyl-tripeptide + H2O -> L-alanine-D-glutamate-meso-2,6-diaminoheptanedioate + 1,6-anhydrous-N-Acetylmuramate in the cytosol. Anhydrous-N-Acetylmuramyl-tripeptide amidase, encoded by WP_027370264.1.
- H2O + Two disacharide linked murein units, pentapeptide corsslinked tripeptide (A2pm->A2pm) (middle of chain) -> Two linked disacharide pentapeptide and tripeptide murein units (uncrosslinked, middle of chain) in the periplasm. Murein L,D-endopeptidase (murein5px3p) (periplasm), encoded by WP_027369318.1 or WP_027369550.1 or WP_027369554.1 or WP_051564109.1 or WP_051564387.1 or WP_084288031.1.
- Two linked disacharide tetrapeptide and tripeptide murein units (uncrosslinked, middle of chain) -> N-Acetyl-D-glucosamine(anhydrous)N-Acetylmuramyl-tripeptide + N-Acetyl-D-glucosamine(anhydrous)N-Acetylmuramyl-tetrapeptide in the periplasm. Murein lytic transglycosylase (murein4p3p) (periplasm), encoded by WP_051564451.1 or WP_084287612.1 or WP_084287707.1 or WP_084288186.1.

Genes: WP_027370264.1, WP_084288136.1, WP_027369318.1, WP_027369550.1, WP_027369554.1, WP_051564109.1, WP_051564387.1, WP_084288031.1, WP_051564451.1, WP_084287612.1, WP_084287707.1, WP_084288186.1